One subsystem of EMBL GEMs Fictibacillus macauensis ZFHKF 1, a genome-scale metabolic model of Fictibacillus macauensis ZFHKF 1: 45 reactions and 33 genes.
The model file names no subsystems; reactions are grouped by the subsystem or pathway that their identifiers have in BiGG, VMH, KEGG or MetaCyc, so a group may be only a fragment of its pathway.

1. 4 aminobutyrate reversible transport in via proton symport
   4-Aminobutanoate [extracellular space] + H+ [extracellular space] ⇌ 4-Aminobutanoate [cytosol] + H+ [cytosol]
   Genes: WP_007200152.1

2. Acetoacetate transport via proton symport
   Acetoacetate [extracellular space] + H+ [extracellular space] ⇌ Acetoacetate [cytosol] + H+ [cytosol]
   Genes: WP_007201452.1

3. Acetaldehyde reversible transport
   Acetaldehyde [extracellular space] ⇌ Acetaldehyde [cytosol]
   Genes: none (spontaneous)

4. N-acetylneuraminate proton symport
   N-Acetylneuraminate [extracellular space] + H+ [extracellular space] → N-Acetylneuraminate [cytosol] + H+ [cytosol]
   Genes: WP_007201260.1

5. L alanine reversible transport via proton symport
   L-Alanine [extracellular space] + H+ [extracellular space] ⇌ L-Alanine [cytosol] + H+ [cytosol]
   Genes: WP_007201156.1 or WP_007202806.1

6. D arabinose reversible transport
   D Arabinose [extracellular space] ⇌ D Arabinose [cytosol]

7. L arganine reversible transport via proton symport
   L-Arginine [extracellular space] + H+ [extracellular space] → L-Arginine [cytosol] + H+ [cytosol]
   Genes: WP_007202284.1 or WP_007202786.1

8. ARGtiDF
   L-Arginine [extracellular space] ⇌ L-Arginine [cytosol]
   Genes: WP_007201608.1

9. Butyrate transport via proton symport, reversible
   Butyrate (n-C4:0) [extracellular space] + H+ [extracellular space] ⇌ Butyrate (n-C4:0) [cytosol] + H+ [cytosol]
   Genes: WP_007201452.1

10. Benzoate transport (diffusion)
   Benzoate [extracellular space] ⇌ Benzoate [cytosol]
   Genes: none (spontaneous)

11. Lysine/Cadaverine antiporter
   1,5-Diaminopentane [cytosol] + H+ [extracellular space] + L-Lysine [extracellular space] → H+ [cytosol] + L-Lysine [cytosol] + 1,5-Diaminopentane [extracellular space]

12. LYStiDF
   L-Lysine [extracellular space] ⇌ L-Lysine [cytosol]
   Genes: WP_007201608.1

13. CO2 transporter via diffusion
   CO2 [extracellular space] ⇌ CO2 [cytosol]
   Genes: none (spontaneous)

14. Cytidine transport in via sodium symport
   Cytidine [extracellular space] + Sodium [extracellular space] → Cytidine [cytosol] + Sodium [cytosol]
   Genes: WP_007200616.1

15. Deoxycytidine transport in via proton symport
   Deoxycytidine [extracellular space] + H+ [extracellular space] → Deoxycytidine [cytosol] + H+ [cytosol]
   Genes: WP_007200593.1 or WP_007202866.1

16. Glyceraldehyde facilitated diffusion
   D-Glyceraldehyde [extracellular space] ⇌ D-Glyceraldehyde [cytosol]
   Genes: WP_083842094.1

17. Glycolate transport via proton symport, reversible
   Glycolate [extracellular space] + H+ [extracellular space] ⇌ Glycolate [cytosol] + H+ [cytosol]

18. Glycerol transport via channel
   Glycerol [cytosol] ⇌ Glycerol [extracellular space]
   Genes: WP_083842094.1

19. Glycine reversible transport via proton symport
   Glycine [extracellular space] + H+ [extracellular space] ⇌ Glycine [cytosol] + H+ [cytosol]
   Genes: WP_007200180.1

20. Guanine reversible transport via proton symport
   Guanine [extracellular space] + H+ [extracellular space] → Guanine [cytosol] + H+ [cytosol]
   Genes: WP_007203155.1 or WP_007203943.1

21. H2O transport via diffusion
   H2O [extracellular space] ⇌ H2O [cytosol]
   Genes: none (spontaneous)

22. H2St
   Hydrogen sulfide [extracellular space] ⇌ Hydrogen sulfide [cytosol]
   Genes: none (spontaneous)

23. Hypoxanthine reversible transport via proton symport
   H+ [extracellular space] + Hypoxanthine [extracellular space] → H+ [cytosol] + Hypoxanthine [cytosol]
   Genes: WP_007203155.1 or WP_007203943.1

24. Potassium reversible transport  via proton symport
   H+ [extracellular space] + Potassium [extracellular space] → H+ [cytosol] + Potassium [cytosol]
   Genes: WP_007202670.1 or (WP_007201717.1 and WP_007201718.1)

25. Lactose transport via proton symport
   H+ [extracellular space] + Lactose [extracellular space] ⇌ H+ [cytosol] + Lactose [cytosol]

26. L lysine reversible transport via proton symport
   H+ [extracellular space] + L-Lysine [extracellular space] → H+ [cytosol] + L-Lysine [cytosol]
   Genes: WP_007202886.1

27. Mannose-6-phosphate transport via phosphate antiport
   2 Phosphate [cytosol] + D-Mannose 6-phosphate [extracellular space] → D-Mannose 6-phosphate [cytosol] + 2 Phosphate [extracellular space]
   Genes: WP_007202881.1

28. Sodium proton antiporter  HNA is 11
   Sodium [cytosol] + H+ [extracellular space] → H+ [cytosol] + Sodium [extracellular space]
   Genes: WP_007202117.1 or WP_007202785.1

29. Sodium proton antiporter (H:NA is 1.5)
   2 Sodium [cytosol] + 3 H+ [extracellular space] → 3 H+ [cytosol] + 2 Sodium [extracellular space]
   Genes: WP_007202154.1

30. Ammonia reversible transport
   Ammonium [extracellular space] ⇌ Ammonium [cytosol]
   Genes: none (spontaneous)

31. NO transport (diffusion)
   Nitric oxide [extracellular space] ⇌ Nitric oxide [cytosol]

32. O2 transport  diffusion
   O2 [extracellular space] ⇌ O2 [cytosol]
   Genes: none (spontaneous)

33. Ornithine transport via diffusion
   Ornithine [extracellular space] ⇌ Ornithine [cytosol]
   Genes: WP_007201608.1

34. Phosphate reversible transport via symport
   H+ [extracellular space] + Phosphate [extracellular space] ⇌ H+ [cytosol] + Phosphate [cytosol]
   Genes: WP_007200995.1

35. Pantothenate reversible transport via proton symport
   H+ [extracellular space] + (R)-Pantothenate [extracellular space] ⇌ H+ [cytosol] + (R)-Pantothenate [cytosol]
   Genes: WP_007203304.1

36. Pantothenate sodium symporter
   Sodium [extracellular space] + (R)-Pantothenate [extracellular space] ⇌ Sodium [cytosol] + (R)-Pantothenate [cytosol]
   Genes: WP_007203625.1

37. L proline reversible transport via proton symport
   H+ [extracellular space] + L-Proline [extracellular space] ⇌ H+ [cytosol] + L-Proline [cytosol]
   Genes: WP_007200199.1 or WP_007201260.1 or WP_007202871.1 or WP_007203183.1

38. Spermidine transport out via proton antiport
   Spermidine [cytosol] + H+ [extracellular space] → H+ [cytosol] + Spermidine [extracellular space]
   Genes: WP_007203365.1

39. Succinate transport via proton symport
   H+ [extracellular space] + Succinate [extracellular space] ⇌ H+ [cytosol] + Succinate [cytosol]
   Genes: WP_007200969.1

40. Thymidine transport in via sodium symport
   Sodium [extracellular space] + Thymidine [extracellular space] → Sodium [cytosol] + Thymidine [cytosol]
   Genes: WP_007200616.1

41. Thiamine transport in via proton symport
   H+ [extracellular space] + Thiamin [extracellular space] → H+ [cytosol] + Thiamin [cytosol]

42. Urea transport via facilitate diffusion
   Urea [extracellular space] ⇌ Urea [cytosol]
   Genes: WP_007202865.1 or WP_083842094.1

43. Uridine transport in via proton symport
   H+ [extracellular space] + Uridine [extracellular space] → H+ [cytosol] + Uridine [cytosol]
   Genes: WP_007200593.1 or WP_007202866.1

44. Uridine transport in via sodium symport
   Sodium [extracellular space] + Uridine [extracellular space] → Sodium [cytosol] + Uridine [cytosol]
   Genes: WP_007200616.1

45. Xanthine reversible transport
   Xanthine [extracellular space] ⇌ Xanthine [cytosol]
   Genes: WP_007201143.1

Genes: WP_007200152.1, WP_007201452.1, WP_007201260.1, WP_007201156.1, WP_007202806.1, WP_007202284.1, WP_007202786.1, WP_007201608.1, WP_007200616.1, WP_007200593.1, WP_007202866.1, WP_083842094.1, WP_007200180.1, WP_007203155.1, WP_007203943.1, WP_007202670.1, WP_007201717.1, WP_007201718.1, WP_007202886.1, WP_007202881.1, WP_007202117.1, WP_007202785.1, WP_007202154.1, WP_007200995.1, WP_007203304.1, WP_007203625.1, WP_007200199.1, WP_007202871.1, WP_007203183.1, WP_007203365.1, WP_007200969.1, WP_007202865.1, WP_007201143.1

Subsystem: Transport, extracellular